# Protein translocation > endoplasmic reticulum > co-translational insertion system > accessory component Sec62

Organism: Chenopodium quinoa
Source: MapMan bin assignment (MapMan store resource 546)

Genes assigned to this bin (1):
- aur62000126-ra

Identifier: 23.3.1.4
Parent bin: Protein translocation > endoplasmic reticulum > co-translational insertion system
